One subsystem of EMBL GEMs Patulibacter americanus DSM 16676, a genome-scale metabolic model of Patulibacter americanus DSM 16676: 3 reactions and 4 genes.
The model file names no subsystems; reactions are grouped by the subsystem or pathway that their identifiers have in BiGG, VMH, KEGG or MetaCyc, so a group may be only a fragment of its pathway.

- CoA + H2O → 2 H+ + Pantetheine 4'-phosphate + Adenosine 3',5'-bisphosphate in the cytosol. Acyl Carrier Protein Synthase (EC 3.6.1.-), encoded by WP_022927700.1.
- 2-C-methyl-D-erythritol 2,4-cyclodiphosphate + H+ + Ferredoxin (reduced form 4:2) → 1-hydroxy-2-methyl-2-(E)-butenyl 4-diphosphate + H2O + Ferredoxin (oxidized form 4:2) in the cytosol. 2C-methyl-D-erythritol 2,4 cyclodiphosphate dehydratase, encoded by WP_022930540.1.
- D-4'-Phosphopantothenate + CTP + L-Cysteine → N-((R)-4-Phosphopantothenoyl)-L-cysteine + CDP + H+ + Phosphate in the cytosol. Phosphopantothenate-cysteine ligase (EC 6.3.2.5), encoded by WP_022928726.1 or WP_051160542.1.

Genes: WP_022927700.1, WP_022930540.1, WP_022928726.1, WP_051160542.1

Subsystem: Vitamins and Cofactor Biosynthesis